Organism: Zea mays
Source: MaizeCyc Gramene table (computationally predicted pathway/genome database)
The source copy stores no step order; order and directions below are inferred from shared metabolites.

Reaction steps:
1. oleate + coenzyme A + ATP => oleoyl-CoA + AMP + diphosphate (EC 6.2.1.3)
   enzyme: Long-chain-fatty-acid--CoA ligase, encoded by GBWI-71738, GBWI-49507, GBWI-72169, GBWI-79863, GBWI-78867, GBWI-71737, GBWI-73157, GBWI-48387, GBWI-72282, GBWI-76688, GBWI-48388, GBWI-48639, GBWI-58593, GBWI-76562, GBWI-71799
2. a [glycerolipid]-oleate + 2 ferrocytochrome b5 + dioxygen + 2 H+ => a [glycerolipid]-linoleate + 2 ferricytochrome b5 + 2 H2O (EC 1.14.19.22)
   enzyme: Delta(12)-fatty-acid desaturase, encoded by GBWI-85943, GBWI-68134, GBWI-68136, GBWI-48798, GBWI-57997, GBWI-48799, GBWI-71111

Genes (22): GBWI-71738, GBWI-49507, GBWI-72169, GBWI-79863, GBWI-78867, GBWI-71737, GBWI-73157, GBWI-48387, GBWI-72282, GBWI-76688, GBWI-48388, GBWI-48639, GBWI-58593, GBWI-76562, GBWI-71799, GBWI-85943, GBWI-68134, GBWI-68136, GBWI-48798, GBWI-57997, GBWI-48799, GBWI-71111

The pathway described above is: linoleate biosynthesis I (plants)

Identifier: PWY-5995
Pathway class: Linoleate Biosynthesis
Linked pathways: oleoyl-CoA -> oleate biosynthesis I (plants); a [glycerolipid]-linoleate -> α-linolenate biosynthesis I (plants and red algae)
Evidence in the reference record: curator inference

Summary (from the reference record of this pathway):
Linoleate (18:2) is a polyunsaturated fatty acid that is abundant in many vegetable oils, especially safflower and sunflower oils. It is an essential dietary requirement for all mammals that lack the delta12 desaturase that produces it. Linolenate (18:3), a further desaturated form from linoleate is the precursor of plant hormone jasmonic acids. Linoleate is derived from oleate (18:1). The second double bound was inserted after oleate is attached to lipids (see glycolipid desaturation, phospholipid desaturation). As depicted here, free oleate after released from oleoyl-[acp], is activated as oleoyl-CoA. Oleoyl-CoA is then incorporated into lipids and is further desaturated to linoleoyl groups.
